# Vesicle trafficking > target membrane tethering > COG (Conserved-Oligomeric Golgi) complex > COG8 component

Organism: Arabidopsis thaliana
Source: MapMan bin assignment (Mercator4 X4, Ensembl Plants 39)

Genes assigned to this bin (1):
- AT5G11980 (conserved oligomeric Golgi complex component-related / COG complex component-like protein)

Identifier: 22.7.2.8
Parent bin: Vesicle trafficking > target membrane tethering > COG (Conserved-Oligomeric Golgi) complex
